Inflorescence development

Organism: Oryza australiensis
Source: Plant Reactome R-OAU-8934088; GO: inflorescence development (GO:0010229)

Inferred computationally, by protein orthology, from the curated rice pathway; names of forms and residue numbers follow that pathway's proteins.

Part of: Reproductive structure development
Child pathways:
- Long day regulated expression of florigens
- Short day regulated expression of florigens
- Transition from vegetative to reproductive shoot apical meristem

Participating genes (sub-pathways included) (98): AuLcomp1129_c0_seq1, AuLcomp1129_c0_seq2, AuLcomp1130_c0_seq1, AuLcomp1130_c0_seq10, AuLcomp1130_c0_seq11, AuLcomp1130_c0_seq12, AuLcomp1130_c0_seq13, AuLcomp1130_c0_seq14, AuLcomp1130_c0_seq15, AuLcomp1130_c0_seq16, AuLcomp1130_c0_seq17, AuLcomp1130_c0_seq18, AuLcomp1130_c0_seq2, AuLcomp1130_c0_seq3, AuLcomp1130_c0_seq4, AuLcomp1130_c0_seq5, AuLcomp1130_c0_seq6, AuLcomp1130_c0_seq7, AuLcomp1130_c0_seq8, AuLcomp1130_c0_seq9, AuLcomp1237_c0_seq1, AuLcomp13622_c0_seq1, AuLcomp13622_c0_seq2, AuLcomp13623_c0_seq1, AuLcomp13623_c0_seq2, AuLcomp1461_c0_seq1, AuLcomp1461_c0_seq2, AuLcomp150508_c0_seq1, AuLcomp150768_c0_seq1, AuLcomp15231_c0_seq1, AuLcomp15237_c0_seq1, AuLcomp153426_c0_seq1, AuLcomp153460_c0_seq1, AuLcomp15687_c0_seq1, AuLcomp16392_c0_seq1, AuLcomp16397_c0_seq1, AuLcomp17101_c0_seq1, AuLcomp17501_c1_seq2, AuLcomp17501_c1_seq3, AuLcomp19256_c0_seq1, AuLcomp19257_c0_seq1, AuLcomp19539_c0_seq1, AuLcomp19542_c0_seq1, AuLcomp1986_c0_seq1, AuLcomp1986_c0_seq2, AuLcomp1987_c0_seq1, AuLcomp1987_c0_seq2, AuLcomp20516_c0_seq2, AuLcomp20520_c0_seq2, AuLcomp22011_c0_seq1, AuLcomp22011_c0_seq2, AuLcomp22011_c0_seq3, AuLcomp22011_c0_seq4, AuLcomp22011_c0_seq5, AuLcomp22011_c0_seq6, AuLcomp22011_c0_seq7, AuLcomp22011_c0_seq8, AuLcomp22019_c0_seq1, AuLcomp22019_c0_seq2, AuLcomp22019_c0_seq3, AuLcomp22019_c0_seq4, AuLcomp23562_c0_seq1, AuLcomp23568_c0_seq1, AuLcomp2519_c0_seq2, AuLcomp2520_c0_seq2, AuLcomp292933_c0_seq1, AuLcomp294966_c0_seq1, AuLcomp31566_c0_seq1, AuLcomp31580_c0_seq1, AuLcomp331178_c0_seq1, AuLcomp335977_c0_seq1, AuLcomp3412_c0_seq1, AuLcomp34340_c0_seq2, AuLcomp34342_c0_seq1, AuLcomp34342_c0_seq2, AuLcomp34585_c0_seq1, AuLcomp34595_c0_seq1, AuLcomp36367_c0_seq1, AuLcomp373866_c0_seq1, AuLcomp374727_c0_seq1, AuLcomp51129_c0_seq1, AuLcomp51137_c0_seq1, AuLcomp601_c0_seq1, AuLcomp64819_c0_seq1, AuLcomp64819_c0_seq2, AuLcomp64854_c0_seq1, AuLcomp64854_c0_seq2, AuLcomp8170_c0_seq1, AuLcomp8171_c0_seq1, AuLcomp8461_c0_seq1, AuLcomp8465_c0_seq1, AuLcomp861972_c0_seq1, AuLcomp87731_c0_seq1, AuLcomp87731_c0_seq2, AuLcomp87793_c0_seq1, AuLcomp87793_c0_seq2, AuLcomp87959_c0_seq1, AuLcomp9505_c1_seq13